beta-Alanine metabolism in Saccharomyces cerevisiae S288C
Subsystem of mitoYeastGEM (mitoYeast-GEM), a genome-scale metabolic model of Saccharomyces cerevisiae S288C. It holds 18 reactions and 12 genes.

reaction | equation | compartment | EC | gene rule | PMID
r_0173: aldehyde dehydrogenase (acetaldehyde, NADP) | acetaldehyde + H2O + NADP(+) -> acetate + 2 H+ + NADPH | cytoplasm | 1.2.1.4 | ALD6 [YPL061W] | -
r_0174: aldehyde dehydrogenase (acetylaldehyde, NAD) | acetaldehyde + H2O + NAD -> acetate + 2 H+ + NADH | mitochondrion | 1.2.1.5 | ALD4 [YOR374W] | -
r_0175: aldehyde dehydrogenase (acetylaldehyde, NADP) | acetaldehyde + H2O + NADP(+) -> acetate + 2 H+ + NADPH | mitochondrion | 1.2.1.5 | ALD5 [YER073W] or ALD4 [YOR374W] | -
r_0176: aldehyde dehydrogenase (indole-3-acetaldehyde, NAD) | H2O + indol-3-ylacetaldehyde + NAD -> 2 H+ + indole-3-acetate + NADH | mitochondrion | 1.2.1.5 | ALD4 [YOR374W] or HFD1 [YMR110C] | -
r_0177: aldehyde dehydrogenase (indole-3-acetaldehyde, NADP) | H2O + indol-3-ylacetaldehyde + NADP(+) -> 2 H+ + indole-3-acetate + NADPH | cytoplasm | 1.2.1.4 | ALD6 [YPL061W] | -
r_0178: aldehyde dehydrogenase (indole-3-acetaldehyde, NADP) | H2O + indol-3-ylacetaldehyde + NADP(+) -> 2 H+ + indole-3-acetate + NADPH | mitochondrion | 1.2.1.5 | ALD5 [YER073W] or ALD4 [YOR374W] | -
r_0185: aldehyde dehydrogenase (phenylacetaldehyde, NAD) | H2O + NAD + phenylacetaldehyde -> 2 H+ + NADH + phenylacetic acid | cytoplasm | 1.2.1.3 | ALD3 [YMR169C] or ALD2 [YMR170C] | -
r_0201: Aminobutyraldehyde dehydrogenase | 4-aminobutanal + H2O + NAD -> gamma-aminobutyrate + 2 H+ + NADH | mitochondrion | 1.2.1.5 | ALD4 [YOR374W] | -
r_0936: poylamine oxidase | H2O + N(1)-acetylspermine + oxygen -> 3-aminopropanal + hydrogen peroxide + N(1)-acetylspermidine | cytoplasm | 1.5.3.17 | FMS1 [YMR020W] | -
r_0172: aldehyde dehydrogenase (3-aminopropanal, NAD) | 3-aminopropanal + H2O + NAD -> beta-alanine + 2 H+ + NADH | cytoplasm | 1.2.1.3 | HFD1 [YMR110C] or ALD3 [YMR169C] or ALD2 [YMR170C] | -
r_0843: pantothenate synthase | (R)-pantoate + ATP + beta-alanine -> (R)-pantothenate + AMP + diphosphate + H+ | cytoplasm | 6.3.2.1 | PAN6 [YIL145C] | -
r_0929: polyamine oxidase | H2O + N(1)-acetylspermidine + oxygen -> 3-aminopropanal + hydrogen peroxide + N-acetylputrescine | cytoplasm | 1.5.3.17 | FMS1 [YMR020W] | -
r_1001: spermidine synthase | putrescine + S-adenosylmethioninamine -> 5'-S-methyl-5'-thioadenosine + H+ + spermidine | cytoplasm | 2.5.1.16 | SPE3 [YPR069C] | -
r_1002: spermine synthase | S-adenosylmethioninamine + spermidine -> 5'-S-methyl-5'-thioadenosine + H+ + spermine | cytoplasm | 2.5.1.22 | SPE4 [YLR146C] | -
r_0937: poylamine oxidase | H2O + oxygen + spermine -> 3-aminopropanal + hydrogen peroxide + spermidine | cytoplasm | 1.5.3.17 | FMS1 [YMR020W] | -
r_2116: acetaldehyde dehydrogenase | acetaldehyde + H2O + NAD -> acetate + H+ + NADH | cytoplasm | 1.2.1.3 | HFD1 [YMR110C] or ALD2 [YMR170C] or ALD5 [YER073W] or ALD4 [YOR374W] | -
r_0068: 4-aminobutyrate transaminase | 2-oxoglutarate + gamma-aminobutyrate -> L-glutamate + succinic semialdehyde | cytoplasm | 2.6.1.19 | UGA1 [YGR019W] | -
r_0469: glutamate decarboxylase | H+ + L-glutamate -> CO2 + gamma-aminobutyrate | cytoplasm | 4.1.1.15 | GAD1 [YMR250W] | -